Coenzyme metabolism > coenzyme A biosynthesis > pantothenate biosynthesis
Saccharum spontaneum, MapMan bin assignment (PLAZA 5.0)

Identifier: 7.4.1
Parent bin: Coenzyme metabolism > coenzyme A biosynthesis
Child terms with annotated genes: Coenzyme metabolism > coenzyme A biosynthesis > pantothenate biosynthesis > ketopantoate hydroxymethyltransferase (11); Coenzyme metabolism > coenzyme A biosynthesis > pantothenate biosynthesis > pantoate:beta-alanine ligase (4)

Coenzyme metabolism > coenzyme A biosynthesis > pantothenate biosynthesis > ketopantoate hydroxymethyltransferase (11):
Sspon.03G0024460-1P, Sspon.03G0024460-4D, Sspon.03G0024460-1A, Sspon.03G0024460-2B, Sspon.03G0024500-2C, Sspon.03G0005480-3D, Sspon.03G0024500-1A, Sspon.03G0005480-1A, Sspon.03G0024500-3D, Sspon.03G0024460-3C, Sspon.03G0005480-2C

Coenzyme metabolism > coenzyme A biosynthesis > pantothenate biosynthesis > pantoate:beta-alanine ligase (4):
- Sspon.01G0033040-1A
- Sspon.01G0033040-1P
- Sspon.01G0033040-1T
- Sspon.01G0033040-2D
